Organism: Salvia bowleyana
Source: MapMan bin assignment (PLAZA 5.0)

Genes assigned to this bin (2):
- SalBow1G0293
- SalBow1G2715

MapMan bin: Secondary metabolism > terpenoids > carotenoid biosynthesis > xanthophylls > violaxanthin de-epoxidase (VDE)
Identifier: 9.1.6.2.2
Parent bin: Secondary metabolism > terpenoids > carotenoid biosynthesis > xanthophylls
